Exchange and demand reactions in Aerococcus sanguinicola CCUG43001
Subsystem of EMBL GEMs Aerococcus sanguinicola CCUG43001, a genome-scale metabolic model of Aerococcus sanguinicola CCUG43001. It holds 115 reactions.

Boundary reactions, extracellular space, both ways: D-Glucose; H2O; Meso-2,6-Diaminoheptanedioate; H+; L-Leucine; L-alanine-D-glutamate-meso-2,6-diaminoheptanedioate; L-Alanine; Chloride; L-alanine-D-glutamate-meso-2,6-diaminoheptanedioate-D-alanine; 6-Phospho-D-gluconate; L-Arabinose; L Arabinitol; 4-Aminobutanoate; Acetaldehyde; Phosphate; Riboflavin; Ammonium; 2-Oxoglutarate; L-Malate; D-Alanyl-D-alanine; L-Asparagine; D-Alanine; L-Glutamine; L-Threonine; L-Arginine; Cys-Gly; Maltose; Maltotriose; N-Acetyl-D-glucosamine(anhydrous)N-Acetylmuramic acid; Fe3+; L-Lysine; Ornithine; Potassium; L-Proline; Butyrate (n-C4:0); Benzoate; Calcium; Cellulose (n=6 repeating units); Citrate; Magnesium; Mn2+; Co2+; Zinc; Succinate; Formate; CO2; Coenzyme A; Cu2+; O2; L-Glutamate; Cytidine; Diacetyl; Deoxycytidine; 2-Dehydro-3-deoxy-D-gluconate; Dimethyl sulfide; Dimethyl sulfoxide; Deoxyribose; Fe2+; Enterochelin; Fe-enterobactin; D-Fructose; Fumarate; D-Galactose; Galactitol; Reduced glutathione; D-Gluconate; D-Glucuronate; Beta-1,3/1,4-glucan (Barley, n=6, Glc beta1->3,4 Glc); Beta-1,3/1,4-glucan (Barley, n=4, Glc beta1->3,4 Glc); D-Glyceraldehyde; Glycine betaine; Glycolate; Glycerol; Oxidized glutathione; Hydrogen peroxide; Guanine; Hydrogen sulfide; L-Histidine; 4-Hydroxyphenylacetate; Hypoxanthine; Hexanoate (n-C6:0); Isocitrate; L-Isoleucine; Lactose; L-Lactate; Laminaribiose; Two linked disacharide pentapeptide murein units (uncrosslinked, middle of chain); Two disacharide linked murein units, pentapeptide crosslinked tetrapeptide (A2pm->D-ala) (middle of chain); Two disacharide linked murein units, pentapeptide corsslinked tripeptide (A2pm->A2pm) (middle of chain); Three linked disacharide pentapeptide murein units (uncrosslinked, middle of chain); Three disacharide linked murein units (pentapeptide crosslinked tetrapeptide (A2pm->D-ala) tetrapeptide corsslinked tetrapeptide (A2pm->D-ala)) (middle of chain); Melibiose; Undecaprenyl-diphospho-N-acetylmuramoyl-(N-acetylglucosamine)-L-ala-D-glu-meso-2,6-diaminopimeloyl-D-ala-D-ala; Undecaprenyl diphosphate; Methanesulfonate; Nitrite; Uridine; (R)-Pantothenate; Putrescine; Pullulan (n=1200 repeat units, alpha-1,4 and alph-1,6 bounds); Sulfate; L-Valine; Raffinose; Urea; Salmochelin-S4-Fe-III; Salmochelin-S4; D-Sorbitol; Sulfur; Sucrose; Thiamin; Thymidine; Undecaprenyl phosphate; Uracil; Xanthine.

Boundary reactions, cytosol, leaves the system: (2R,4S)-2-methyl-2,3,3,4-tetrahydroxytetrahydrofuran.